Organism: Petunia axillaris
Source: MapMan bin assignment (PLAZA 5.0)

Genes assigned to this bin (18):
Peaxi162Scf00021g02619 Peaxi162Scf00078g01421 Peaxi162Scf00079g01418 Peaxi162Scf00273g01016 Peaxi162Scf00300g00721 Peaxi162Scf00367g00055 Peaxi162Scf00367g00061 Peaxi162Scf00528g00003 Peaxi162Scf00646g00018 Peaxi162Scf00705g00018 Peaxi162Scf00705g00114 Peaxi162Scf00738g00214 Peaxi162Scf00783g00041 Peaxi162Scf00791g00023 Peaxi162Scf00791g00043 Peaxi162Scf00791g00313 Peaxi162Scf00876g00317 Peaxi162Scf01890g00025

MapMan bin: Protein translocation > nucleus > nucleocytoplasmic transport > cargo receptor activities > import karyopherin (IMB3)
Identifier: 23.5.1.2.4
Parent bin: Protein translocation > nucleus > nucleocytoplasmic transport > cargo receptor activities
